# External stimuli response > pathogen > pattern-triggered immunity (PTI) network > nematode elicitor response

Organism: Eucalyptus grandis
Source: MapMan bin assignment (PLAZA 5.0)

External stimuli response > pathogen > pattern-triggered immunity (PTI) network > nematode elicitor response > receptor protein kinase (NILR) (1):
- LOC104420193 (probable LRR receptor-like serine/threonine-protein kinase At1g74360)

Identifier: 26.9.1.3
Parent bin: External stimuli response > pathogen > pattern-triggered immunity (PTI) network
Child terms with annotated genes: External stimuli response > pathogen > pattern-triggered immunity (PTI) network > nematode elicitor response > receptor protein kinase (NILR) (1)
